Adenosylcobalamin biosynthesis in Clostridium acetobutylicum ATCC 824

Class: Cofactor biosynthesis. Proteins placed by automatic annotation (unreviewed entries).

Sub-pathway: cob(II)yrinate a,c-diamide from sirohydrochlorin (anaerobic route)
Step 2 of 10: cobalt-factor II C(20)-methyltransferase (EC 2.1.1.151). Genes: cobI/cbiL (CA_C1379, Q97JA7)
  Co-precorrin-2 + S-adenosyl-L-methionine = Co-precorrin-3 + S-adenosyl-L-homocysteine + H(+) [RHEA:17997]

Sub-pathway: adenosylcobalamin from cob(II)yrinate a,c-diamide
Step 5 of 7: adenosylcobinamide-phosphate guanylyltransferase (EC 2.7.7.62); adenosylcobinamide kinase (EC 2.7.1.156). Genes: cobU/cobP (CA_C1383, Q97JA3)
  adenosylcob(III)inamide phosphate + GTP + H(+) = adenosylcob(III)inamide-GDP + diphosphate [RHEA:22712]
  adenosylcob(III)inamide + GTP = adenosylcob(III)inamide phosphate + GDP + H(+) [RHEA:15765]
  adenosylcob(III)inamide + ATP = adenosylcob(III)inamide phosphate + ADP + H(+) [RHEA:15769]

Not placed at a step:
Other members. Genes: cbiH (CA_C1382, Q97JA4), cbiJ (CA_C1381, Q97JA5), cbiF (CA_C1380, Q97JA6), cbiT (CA_C1378, Q97JA8), cbiC (CA_C1376, Q97JB0), cbiM (CA_C1365, Q97JC1), CA_C0584 (Q97LH7)
